Organism: Homo sapiens

Components:
1. APOL1 (Apolipoprotein L1, UniProt O14791)
2. KLK10 (Kallikrein-10, UniProt O43240)
3. DYSF (Dysferlin, UniProt O75923)
4. APOC1 (Apolipoprotein C-I, UniProt P02654)
5. CFI (Complement factor I, UniProt P05156)
6. PADI2 (Protein-arginine deiminase type-2, UniProt Q9Y2J8)

hu.MAP: huMAP3_07054.1
Evidence: machine learning method evidence used in automatic assertion (ECO:0008004)

Complex: Predicted complex APOC1-APOL1-CFI-DYSF and others
Complex Portal accession: CPX-25434